Organism: Eucalyptus grandis
Source: MapMan bin assignment (PLAZA 5.0)

Genes assigned to this bin (11):
- Eucgr.E03440
- Eucgr.J02569
- LOC104419550 (protein PIN-LIKES 3)
- LOC104419551 (protein PIN-LIKES 3)
- LOC104419566 (protein PIN-LIKES 7)
- LOC104422129 (protein PIN-LIKES 2)
- LOC104422855 (uncharacterized LOC104422855)
- LOC104422866 (protein PIN-LIKES 3)
- LOC104425134 (protein PIN-LIKES 6)
- LOC104441317 (protein PIN-LIKES 3)
- LOC104453733 (protein PIN-LIKES 2)

MapMan bin: Phytohormone action > auxin > transport > auxin efflux transporter (PILS)
Identifier: 11.2.4.2
Parent bin: Phytohormone action > auxin > transport
